Ubiquinone biosynthesis in Snodgrassella alvi

Class: Cofactor biosynthesis. Proteins placed by automatic annotation (unreviewed entries).

Member: 4-hydroxybenzoate polyprenyltransferase (EC 2.5.1.39). Genes: ubiA (BHC54_09850, A0A2N9X6W4)
  all-trans-octaprenyl diphosphate + 4-hydroxybenzoate = 4-hydroxy-3-(all-trans-octaprenyl)benzoate + diphosphate [RHEA:27782]
Member: 2-methoxy-6-polyprenyl-1,4-benzoquinol methylase (EC 2.1.1.201); demethylmenaquinone methyltransferase (EC 2.1.1.163). Genes: ubiE (BHC54_05920, A0A2N9X751)
  a 2-methoxy-6-(all-trans-polyprenyl)benzene-1,4-diol + S-adenosyl-L-methionine = a 5-methoxy-2-methyl-3-(all-trans-polyprenyl)benzene-1,4-diol + S-adenosyl-L-homocysteine + H(+) [RHEA:28286]
  a 2-demethylmenaquinol + S-adenosyl-L-methionine = a menaquinol + S-adenosyl-L-homocysteine + H(+) [RHEA:42640]
Member: 3-demethylubiquinol 3-O-methyltransferase (EC 2.1.1.64); 2-polyprenyl-6-hydroxyphenol methylase (EC 2.1.1.222). Genes: ubiG (BHC54_03860, A0A2N9X8S9)
  a 3-demethylubiquinol + S-adenosyl-L-methionine = a ubiquinol + S-adenosyl-L-homocysteine + H(+) [RHEA:44380]
  a 3-(all-trans-polyprenyl)benzene-1,2-diol + S-adenosyl-L-methionine = a 2-methoxy-6-(all-trans-polyprenyl)phenol + S-adenosyl-L-homocysteine + H(+) [RHEA:31411]
Other members. Genes: ubiK (BHC54_07955, A0A2N9X5L5), BHC54_05535 (A0A2N9X6Y4), BHC54_05005 (A0A2N9X797), BHC54_05010 (A0A2N9X798), BHC54_03145 (A0A2N9X8F8), ubiT (BHC54_03865, A0A2N9X8T0), ubiV (BHC54_03870, A0A2N9X8T1), ubiU (BHC54_03875, A0A2N9X8T2)
